# Trim72
Organism: Rattus norvegicus (translated from human by orthology)
Modification: phosphorylation
Evidence: text mining, prediction, high-throughput screens or automatic expansion of pathway diagrams; not curated as such by hand; the effect may be indirect
Protein name: Tripartite motif-containing protein 72

Proteins and sites reported downstream:
- Rela: Ser535 [REACH; PMID 33440658]